Minicystis-rosea (paromita98/RECONSTRUCTION-OF-GENOME-SCALE-METABOLIC-MODEL): reductive acetyl coenzyme A pathway I (homoacetogenic bacteria)
Organism: Minicystis rosea
4 reactions and 3 genes.

- ATP + Formate + Tetrahydrofolate => ADP + Phosphate + 10-Formyltetrahydrofolate in the cytosol. Formate:tetrahydrofolate ligase (ADP-forming) (EC 6.3.4.3), encoded by NZ_CP016211_1_6557590_6559266.
- H2O + 5-10-Methenyltetrahydrofolate <=> H+ + 10-Formyltetrahydrofolate in the cytosol. 5,10-Methenyltetrahydrofolate 5-hydrolase(decyclizing) (EC 3.5.4.9), encoded by NZ_CP016211_1_5527996_5528826.
- NADP + 5-10-Methylenetetrahydrofolate <=> NADPH + 5-10-Methenyltetrahydrofolate in the cytosol. 5,10-methylenetetrahydrofolate:NADP+ oxidoreductase (EC 1.5.1.5), encoded by NZ_CP016211_1_5527984_5528820.
- 2 H+ + 5-10-Methylenetetrahydrofolate + 2 Reducedferredoxin => 5-Methyltetrahydrofolate + 2 Oxidizedferredoxin in the cytosol. 5-methyltetrahydrofolate:ferredoxin oxidoreductase (EC 1.5.7.1), no gene assigned.